Pathway: Polyketide sugar unit biosynthesis - Anaerosinus gibii
KEGG pathway sgbi00523
Organism: Anaerosinus gibii (Prokaryotes > Bacteria > other Bacillota > Anaerosinus)
Genes are placed on KEGG's reference pathway by orthology. The organism may not use every step.
Only part of this genome's gene assignments is listed here.
Class: Metabolism > Metabolism of terpenoids and polyketides

[dTDP-L-Rha biosynthesis, Glc-1P => dTDP-L-Rha (module M00793, complete in this genome)]
1. D-Glucose 1-phosphate => dTDP-glucose. dTTP + D-Glucose 1-phosphate <=> Diphosphate + dTDP-glucose (R02328, EC 2.7.7.24). Catalysed by glucose-1-phosphate thymidylyltransferase: rfbA (P3F81_01870).
2. dTDP-glucose => dTDP-4-oxo-6-deoxy-D-glucose. dTDP-glucose <=> dTDP-4-oxo-6-deoxy-D-glucose + H2O (R06513, EC 4.2.1.46). Catalysed by dTDP-glucose 4,6-dehydratase: rfbB (P3F81_01865).
3. dTDP-4-oxo-6-deoxy-D-glucose <=> dTDP-4-dehydro-beta-L-rhamnose (R06514, EC 5.1.3.13). Catalysed by dTDP-4-dehydrorhamnose 3,5-epimerase: rfbC (P3F81_01875).
4. dTDP-4-dehydro-beta-L-rhamnose => dTDP-L-rhamnose. dTDP-L-rhamnose + NADP+ <=> dTDP-4-dehydro-beta-L-rhamnose + NADPH + H+ (R02777, EC 1.1.1.133). Catalysed by dTDP-4-dehydrorhamnose reductase: rfbD (P3F81_01880).

[Modules complete in this genome]
- dTDP-L-Rha biosynthesis, Glc-1P => dTDP-L-Rha (M00793)
